Pentose phosphate pathway in Thalassovita mediterranea

Class: Carbohydrate degradation. Proteins placed by automatic annotation (unreviewed entries).

Sub-pathway: D-ribose 5-phosphate from D-ribulose 5-phosphate (non-oxidative stage)
Step 1 of 1: ribose-5-phosphate isomerase (EC 5.3.1.6). Genes: rpiA (TM5383_01129, A0A0P1GN78)
  aldehydo-D-ribose 5-phosphate = D-ribulose 5-phosphate [RHEA:14657]

Sub-pathway: D-glyceraldehyde 3-phosphate and beta-D-fructose 6-phosphate from D-ribose 5-phosphate and D-xylulose 5-phosphate (non-oxidative stage)
Step 2 of 3: transaldolase (EC 2.2.1.2). Genes: tal (TM5383_01238, A0A0P1GPE3)
  D-sedoheptulose 7-phosphate + D-glyceraldehyde 3-phosphate = D-erythrose 4-phosphate + beta-D-fructose 6-phosphate [RHEA:17053]

Sub-pathway: D-ribulose 5-phosphate from D-glucose 6-phosphate (oxidative stage)
Step 1 of 3: glucose-6-phosphate dehydrogenase (NADP(+)) (EC 1.1.1.49); glucose-6-phosphate dehydrogenase [NAD(P)(+)] (EC 1.1.1.363). Genes: zwf (TM5383_00443, A0A0P1GM44)
  D-glucose 6-phosphate + NADP(+) = 6-phospho-D-glucono-1,5-lactone + NADPH + H(+) [RHEA:15841]
Step 2 of 3: 6-phosphogluconolactonase (EC 3.1.1.31). Genes: pgl (TM5383_00442, A0A0P1GMD1)
  6-phospho-D-glucono-1,5-lactone + H2O = 6-phospho-D-gluconate + H(+) [RHEA:12556]
